A KEGG organism pathway
Organism: Bacteroides caecimuris (Prokaryotes > Bacteria > Bacteroidota > Bacteroides)
Derived from the reference map by orthology, which does not show that the pathway is active here.
Only part of this genome's gene assignments is listed here.

Reactions
- CDP-choline + (FucNAc4N)1 (GalNAc)2 (Glc)1 (Rib-ol)1 (P)1 (PP-Und)1 => (Cho)1 (FucNAc4N)1 (GalNAc)2 (Glc)1 (Rib-ol)1 (P)2 (PP-Und)1. CDP-choline + G13199 <=> CMP + G13200 (R12821, EC 2.7.8.-). Catalysed by lipopolysaccharide cholinephosphotransferase: A4V03_09020, A4V03_19235.
- di-trans,poly-cis-Undecaprenyl diphosphate => di-trans,poly-cis-Undecaprenyl phosphate. di-trans,poly-cis-Undecaprenyl diphosphate + H2O <=> di-trans,poly-cis-Undecaprenyl phosphate + Orthophosphate (R05627, EC 3.6.1.27). Catalysed by undecaprenyl-diphosphatase: A4V03_18425; undecaprenyl-diphosphatase: A4V03_12870.
- Phosphatidylglycerol + Glc2-DAG => GroP-Glc2DAG. Phosphatidylglycerol + Glc2-DAG <=> 1,2-Diacyl-sn-glycerol + GroP-Glc2DAG (R12900, EC 2.7.8.20). Catalysed by lipoteichoic acid synthase: A4V03_15105.
- Phosphatidylglycerol + GroP-Glc2DAG => Polyglycerolphosphate lipoteichoic acid. n Phosphatidylglycerol + GroP-Glc2DAG <=> n 1,2-Diacyl-sn-glycerol + Polyglycerolphosphate lipoteichoic acid (R12901). Catalysed by lipoteichoic acid synthase: A4V03_15105.
- Phosphatidylglycerol + GroP-Gal-Glc-DAG => Polyglycerolphosphate lipoteichoic acid. n Phosphatidylglycerol + GroP-Gal-Glc-DAG <=> n 1,2-Diacyl-sn-glycerol + Polyglycerolphosphate lipoteichoic acid (R12813). Catalysed by lipoteichoic acid synthase: A4V03_15105.

Name of this pathway: Teichoic acid biosynthesis - Bacteroides caecimuris
KEGG pathway bcae00552
Class: Metabolism > Glycan biosynthesis and metabolism
